L-alanine degradation via dehydrogenase pathway in Nitrosomonas halophila

Class: Amino-acid degradation. Proteins placed by automatic annotation (unreviewed entries).

Sub-pathway: NH(3) and pyruvate from L-alanine
Step 1 of 1: alanine dehydrogenase (EC 1.4.1.1). Genes: SAMN05421881_101710 (A0A1H3GWF3)
  L-alanine + NAD(+) + H2O = pyruvate + NH4(+) + NADH + H(+) [RHEA:18405]
